Protoporphyrin-IX biosynthesis in Reinekea marinisedimentorum

Class: Porphyrin-containing compound metabolism. Proteins placed by automatic annotation (unreviewed entries).

Sub-pathway: 5-aminolevulinate from L-glutamyl-tRNA(Glu)
Step 1 of 2: glutamyl-tRNA reductase (EC 1.2.1.70). Genes: hemA (BCF53_106124, A0A4R3I6S6)
  (S)-4-amino-5-oxopentanoate + tRNA(Glu) + NADP(+) = L-glutamyl-tRNA(Glu) + NADPH + H(+) [RHEA:12344]
Step 2 of 2: glutamate-1-semialdehyde 2,1-aminomutase (EC 5.4.3.8). Genes: hemL (BCF53_12726, A0A4R3HUI2)
  (S)-4-amino-5-oxopentanoate = 5-aminolevulinate [RHEA:14265]

Sub-pathway: coproporphyrinogen-III from 5-aminolevulinate
Step 1 of 4: porphobilinogen synthase (EC 4.2.1.24). Genes: BCF53_101106 (A0A4V2UKB6)
  2 5-aminolevulinate = porphobilinogen + 2 H2O + H(+) [RHEA:24064]
Step 2 of 4: hydroxymethylbilane synthase (EC 2.5.1.61). Genes: hemC (BCF53_11646, A0A4R3I0Y3)
  4 porphobilinogen + H2O = hydroxymethylbilane + 4 NH4(+) [RHEA:13185]
Step 3 of 4: uroporphyrinogen-III synthase (EC 4.2.1.75). Genes: BCF53_11647 (A0A4R3HY38)
  hydroxymethylbilane = uroporphyrinogen III + H2O [RHEA:18965]
Step 4 of 4: uroporphyrinogen decarboxylase (EC 4.1.1.37). Genes: hemE (BCF53_11642, A0A4R3I0P1)
  uroporphyrinogen III + 4 H(+) = coproporphyrinogen III + 4 CO2 [RHEA:19865]

Sub-pathway: protoporphyrinogen-IX from coproporphyrinogen-III (AdoMet route)
Step 1 of 1: coproporphyrinogen dehydrogenase (EC 1.3.98.3). Genes: BCF53_105179 (A0A4R3I8U1)
  coproporphyrinogen III + 2 S-adenosyl-L-methionine = protoporphyrinogen IX + 2 5'-deoxyadenosine + 2 L-methionine + 2 CO2 [RHEA:15425]

Sub-pathway: protoporphyrinogen-IX from coproporphyrinogen-III (O2 route)
Step 1 of 1: coproporphyrinogen oxidase (EC 1.3.3.3). Genes: hemF (BCF53_101233, A0A4R3IBA6)
  coproporphyrinogen III + O2 + 2 H(+) = protoporphyrinogen IX + 2 CO2 + 2 H2O [RHEA:18257]

Sub-pathway: protoporphyrin-IX from protoporphyrinogen-IX
Step 1 of 1: protoporphyrinogen IX dehydrogenase (quinone) (EC 1.3.5.3). Genes: hemG (BCF53_103353, A0A4R3I956)
  protoporphyrinogen IX + 3 a menaquinone = protoporphyrin IX + 3 a menaquinol [RHEA:27409]
  protoporphyrinogen IX + 3 a quinone = protoporphyrin IX + 3 a quinol [RHEA:65032]
  protoporphyrinogen IX + 3 a ubiquinone = protoporphyrin IX + 3 a ubiquinol [RHEA:63936]
